One subsystem of EMBL GEMs Cellulomonas cellasea DSM 20118, a genome-scale metabolic model of Cellulomonas cellasea DSM 20118: 6 reactions and 4 genes.
The model file names no subsystems; reactions are grouped by the subsystem or pathway that their identifiers have in BiGG, VMH, KEGG or MetaCyc, so a group may be only a fragment of its pathway.

reaction | equation | compartment | EC | gene rule | PMID
Acetyl CoA C acyltransferase  decanoyl CoA | Acetyl-CoA + Decanoyl CoA <-> 3-Oxododecanoyl-CoA + Coenzyme A | cytosol | 2.3.1.16 | WP_034626198.1 | -
Acetyl CoA C acyltransferase  dodecanoyl CoA | Acetyl-CoA + Dodecanoyl CoA n C120CoA <-> 3-Oxotetradecanoyl-CoA + Coenzyme A | cytosol | - | WP_034626198.1 | -
Acyl CoA dehydrogenase  2 methylbutnoyl CoA | O2 + 2 2-Methylbutanoyl-CoA -> 2 H2O + 2 Trans-2-Methylbut-2-enoyl-CoA | cytosol | 1.3.99.2 | WP_034628389.1 | -
Acyl CoA dehydrogenase  decanoyl CoA | Nicotinamide adenine dinucleotide + Decanoyl CoA <-> Trans-Dec-2-enoyl-CoA + H+ + Nicotinamide adenine dinucleotide - reduced | cytosol | 1.1.1, 1.3.99.3 | - | -
Acyl CoA dehydrogenase  dodecanoyl CoA | Nicotinamide adenine dinucleotide + Dodecanoyl CoA n C120CoA <-> H+ + Nicotinamide adenine dinucleotide - reduced + Trans Dodec 2 enoyl CoA | cytosol | - | - | -
B-ketoacyl synthetase (n-C14:0) | Acetyl-CoA + 17 H+ + 6 Malonyl-CoA + 12 Nicotinamide adenine dinucleotide phosphate - reduced -> 6 CO2 + 7 Coenzyme A + 5 H2O + 12 Nicotinamide adenine dinucleotide phosphate + Tetradecanoate (n-C14:0) | cytosol | 2.3.1.41 | WP_034625125.1 and WP_034625442.1 | -

Subsystem: Lipids